D-alanine biosynthesis in Legionella spiritensis

Class: Amino-acid biosynthesis. Proteins placed by automatic annotation (unreviewed entries).

Sub-pathway: D-alanine from L-alanine
Step 1 of 1: alanine racemase (EC 5.1.1.1). Genes: alr (Lspi_1885, A0A0W0YZK2)
  L-alanine = D-alanine [RHEA:20249]
